Organism: Gossypium raimondii
Source: PlantRegMap
Method: promoter scan with the factor's binding motif, no further support

Genes with the motif in their promoter (552):
Gorai.001G010300, Gorai.001G010900, Gorai.001G013000, Gorai.001G019100, Gorai.001G019200, Gorai.001G020800, Gorai.001G033900, Gorai.001G038700, Gorai.001G045200, Gorai.001G051400, Gorai.001G052700, Gorai.001G053300, Gorai.001G053400, Gorai.001G056200, Gorai.001G056500, Gorai.001G061700, Gorai.001G071800, Gorai.001G072200, Gorai.001G080500, Gorai.001G088900, Gorai.001G116300, Gorai.001G119300, Gorai.001G125800, Gorai.001G147000, Gorai.001G149800,
Gorai.001G158500, Gorai.001G161100, Gorai.001G173300, Gorai.001G177500, Gorai.001G188100, Gorai.001G200600, Gorai.001G209000, Gorai.001G212900, Gorai.001G228300, Gorai.001G229400, Gorai.001G238600, Gorai.001G239100, Gorai.001G249600, Gorai.001G262500, Gorai.001G267500, Gorai.001G269200, Gorai.001G271800, Gorai.001G274000, Gorai.002G003000, Gorai.002G010000, Gorai.002G011800, Gorai.002G022400, Gorai.002G030200, Gorai.002G033200, Gorai.002G034600,
Gorai.002G034900, Gorai.002G043200, Gorai.002G062100, Gorai.002G064900, Gorai.002G067100, Gorai.002G073800, Gorai.002G076100, Gorai.002G089200, Gorai.002G089300, Gorai.002G111700, Gorai.002G116700, Gorai.002G119100, Gorai.002G148400, Gorai.002G156300, Gorai.002G160500, Gorai.002G161200, Gorai.002G166300, Gorai.002G168500, Gorai.002G168700, Gorai.002G173200, Gorai.002G174500, Gorai.002G183300, Gorai.002G191800, Gorai.002G194600, Gorai.002G202400,
Gorai.002G213600, Gorai.002G222600, Gorai.002G241100, Gorai.002G243400, Gorai.002G247200, Gorai.002G248800, Gorai.002G251700, Gorai.002G258000, Gorai.002G262800, Gorai.003G016200, Gorai.003G027800, Gorai.003G032100, Gorai.003G033000, Gorai.003G042200, Gorai.003G042300, Gorai.003G047300, Gorai.003G057200, Gorai.003G075200, Gorai.003G087500, Gorai.003G098000, Gorai.003G098100, Gorai.003G100900, Gorai.003G116000, Gorai.003G128500, Gorai.003G162400,
Gorai.003G163900, Gorai.003G182600, Gorai.003G187400, Gorai.004G009100, Gorai.004G030400, Gorai.004G030800, Gorai.004G030900, Gorai.004G037100, Gorai.004G041500, Gorai.004G046100, Gorai.004G048200, Gorai.004G059600, Gorai.004G059800, Gorai.004G060000, Gorai.004G065600, Gorai.004G076500, Gorai.004G084300, Gorai.004G086900, Gorai.004G098000, Gorai.004G114100, Gorai.004G117800, Gorai.004G118600, Gorai.004G121100, Gorai.004G132700, Gorai.004G132800,
Gorai.004G166100, Gorai.004G177600, Gorai.004G179500, Gorai.004G181300, Gorai.004G186400, Gorai.004G191400, Gorai.004G194200, Gorai.004G197800, Gorai.004G199700, Gorai.004G209200, Gorai.004G209300, Gorai.004G216500, Gorai.004G216800, Gorai.004G228400, Gorai.004G233500, Gorai.004G234300, Gorai.004G246300, Gorai.004G250100, Gorai.004G293100, Gorai.005G012900, Gorai.005G037400, Gorai.005G046800, Gorai.005G046900, Gorai.005G048200, Gorai.005G065600,
Gorai.005G068800, Gorai.005G077700, Gorai.005G086300, Gorai.005G087000, Gorai.005G092100, Gorai.005G099800, Gorai.005G101000, Gorai.005G101400, Gorai.005G102500, Gorai.005G106000, Gorai.005G108000, Gorai.005G119300, Gorai.005G124900, Gorai.005G125000, Gorai.005G127600, Gorai.005G128200, Gorai.005G130200, Gorai.005G144800, Gorai.005G170600, Gorai.005G175700, Gorai.005G178700, Gorai.005G183200, Gorai.005G190400, Gorai.005G191800, Gorai.005G195100,
Gorai.005G206100, Gorai.005G207800, Gorai.005G208300, Gorai.005G215800, Gorai.005G217300, Gorai.005G218100, Gorai.005G227800, Gorai.005G229500, Gorai.005G238000, Gorai.005G245600, Gorai.005G263700, Gorai.005G267200, Gorai.006G009700, Gorai.006G021400, Gorai.006G033800, Gorai.006G035700, Gorai.006G037200, Gorai.006G042800, Gorai.006G049000, Gorai.006G065500, Gorai.006G068100, Gorai.006G070500, Gorai.006G075500, Gorai.006G092400, Gorai.006G094000,
Gorai.006G113700, Gorai.006G115300, Gorai.006G116800, Gorai.006G116900, Gorai.006G129000, Gorai.006G134500, Gorai.006G137000, Gorai.006G144000, Gorai.006G148800, Gorai.006G150400, Gorai.006G154900, Gorai.006G157100, Gorai.006G157200, Gorai.006G157500, Gorai.006G175400, Gorai.006G176200, Gorai.006G183700, Gorai.006G190300, Gorai.006G191700, Gorai.006G228900, Gorai.006G236100, Gorai.006G241000, Gorai.006G241100, Gorai.006G242600, Gorai.006G249400,
Gorai.006G249800, Gorai.006G250100, Gorai.006G253700, Gorai.006G254100, Gorai.006G272700, Gorai.006G273500, Gorai.007G002700, Gorai.007G007200, Gorai.007G007800, Gorai.007G015400, Gorai.007G019100, Gorai.007G021400, Gorai.007G022700, Gorai.007G042200, Gorai.007G043700, Gorai.007G051900, Gorai.007G054200, Gorai.007G056900, Gorai.007G057100, Gorai.007G065400, Gorai.007G074200, Gorai.007G078000, Gorai.007G081400, Gorai.007G086100, Gorai.007G088300,
Gorai.007G088400, Gorai.007G092000, Gorai.007G092300, Gorai.007G097400, Gorai.007G099500, Gorai.007G101400, Gorai.007G104800, Gorai.007G106400, Gorai.007G108600, Gorai.007G109800, Gorai.007G112400, Gorai.007G113800, Gorai.007G114100, Gorai.007G118000, Gorai.007G124000, Gorai.007G128200, Gorai.007G131000, Gorai.007G149100, Gorai.007G149700, Gorai.007G156700, Gorai.007G158200, Gorai.007G167400, Gorai.007G173300, Gorai.007G177000, Gorai.007G179100,
Gorai.007G182200, Gorai.007G188800, Gorai.007G196200, Gorai.007G196500, Gorai.007G210300, Gorai.007G215700, Gorai.007G233400, Gorai.007G234400, Gorai.007G239400, Gorai.007G254100, Gorai.007G258700, Gorai.007G268400, Gorai.007G292400, Gorai.007G293200, Gorai.007G294000, Gorai.007G314200, Gorai.007G315400, Gorai.007G315500, Gorai.007G315700, Gorai.007G321600, Gorai.007G354000, Gorai.007G362300, Gorai.007G367800, Gorai.008G003300, Gorai.008G005400,
Gorai.008G013000, Gorai.008G015300, Gorai.008G021900, Gorai.008G022000, Gorai.008G027000, Gorai.008G034100, Gorai.008G042000, Gorai.008G043900, Gorai.008G046900, Gorai.008G047700, Gorai.008G065400, Gorai.008G067400, Gorai.008G067900, Gorai.008G070200, Gorai.008G083100, Gorai.008G090400, Gorai.008G107300, Gorai.008G107900, Gorai.008G109300, Gorai.008G114900, Gorai.008G115300, Gorai.008G137900, Gorai.008G160000, Gorai.008G160400, Gorai.008G179800,
Gorai.008G184600, Gorai.008G185500, Gorai.008G192400, Gorai.008G201000, Gorai.008G210100, Gorai.008G210300, Gorai.008G210600, Gorai.008G216000, Gorai.008G221900, Gorai.008G229200, Gorai.008G232500, Gorai.008G236800, Gorai.008G241300, Gorai.008G242000, Gorai.008G242200, Gorai.008G242700, Gorai.008G243900, Gorai.008G256000, Gorai.008G259000, Gorai.008G280400, Gorai.008G283000, Gorai.008G297500, Gorai.009G003700, Gorai.009G006600, Gorai.009G012400,
Gorai.009G025300, Gorai.009G030000, Gorai.009G032300, Gorai.009G051400, Gorai.009G062300, Gorai.009G065400, Gorai.009G067300, Gorai.009G069500, Gorai.009G073100, Gorai.009G083200, Gorai.009G088500, Gorai.009G089300, Gorai.009G097700, Gorai.009G100700, Gorai.009G100800, Gorai.009G108700, Gorai.009G118900, Gorai.009G121500, Gorai.009G121800, Gorai.009G125300, Gorai.009G128700, Gorai.009G132500, Gorai.009G136000, Gorai.009G154600, Gorai.009G159500,
Gorai.009G169100, Gorai.009G169700, Gorai.009G174500, Gorai.009G179500, Gorai.009G186300, Gorai.009G187100, Gorai.009G198300, Gorai.009G200600, Gorai.009G214600, Gorai.009G214700, Gorai.009G219200, Gorai.009G222200, Gorai.009G224000, Gorai.009G224100, Gorai.009G234800, Gorai.009G237900, Gorai.009G239200, Gorai.009G246300, Gorai.009G248900, Gorai.009G249900, Gorai.009G251000, Gorai.009G262300, Gorai.009G262900, Gorai.009G267300, Gorai.009G282300,
Gorai.009G293700, Gorai.009G320200, Gorai.009G332800, Gorai.009G339300, Gorai.009G340600, Gorai.009G354100, Gorai.009G366400, Gorai.009G368900, Gorai.009G396200, Gorai.009G404800, Gorai.009G405300, Gorai.009G405500, Gorai.009G406800, Gorai.009G422700, Gorai.009G433200, Gorai.009G435000, Gorai.009G442600, Gorai.009G447500, Gorai.010G007500, Gorai.010G008900, Gorai.010G009500, Gorai.010G012000, Gorai.010G017400, Gorai.010G018900, Gorai.010G048700,
Gorai.010G051100, Gorai.010G056300, Gorai.010G063200, Gorai.010G063500, Gorai.010G080700, Gorai.010G086300, Gorai.010G086500, Gorai.010G087900, Gorai.010G088000, Gorai.010G090300, Gorai.010G091100, Gorai.010G101900, Gorai.010G113800, Gorai.010G131300, Gorai.010G141500, Gorai.010G147500, Gorai.010G168300, Gorai.010G175200, Gorai.010G193700, Gorai.010G194100, Gorai.010G195600, Gorai.010G201600, Gorai.010G202600, Gorai.010G202900, Gorai.010G203600,
Gorai.010G212100, Gorai.011G008200, Gorai.011G010000, Gorai.011G012900, Gorai.011G014100, Gorai.011G015100, Gorai.011G028000, Gorai.011G029300, Gorai.011G029600, Gorai.011G032400, Gorai.011G036200, Gorai.011G036300, Gorai.011G043200, Gorai.011G046700, Gorai.011G052500, Gorai.011G056400, Gorai.011G081500, Gorai.011G087700, Gorai.011G097600, Gorai.011G106000, Gorai.011G109600, Gorai.011G115000, Gorai.011G117900, Gorai.011G138000, Gorai.011G157500,
Gorai.011G161200, Gorai.011G164700, Gorai.011G164900, Gorai.011G174000, Gorai.011G177800, Gorai.011G180000, Gorai.011G188600, Gorai.011G200100, Gorai.011G201000, Gorai.011G210600, Gorai.011G216400, Gorai.011G220400, Gorai.011G259500, Gorai.011G290900, Gorai.012G005500, Gorai.012G014600, Gorai.012G014700, Gorai.012G017800, Gorai.012G039000, Gorai.012G041500, Gorai.012G049400, Gorai.012G050900, Gorai.012G059700, Gorai.012G063800, Gorai.012G065400,
Gorai.012G067200, Gorai.012G072600, Gorai.012G079100, Gorai.012G083500, Gorai.012G089700, Gorai.012G092600, Gorai.012G096200, Gorai.012G099800, Gorai.012G103600, Gorai.012G104900, Gorai.012G113300, Gorai.012G117900, Gorai.012G121500, Gorai.012G123200, Gorai.012G123500, Gorai.012G141800, Gorai.012G142300, Gorai.012G150200, Gorai.012G175600, Gorai.012G180900, Gorai.013G005900, Gorai.013G023400, Gorai.013G023900, Gorai.013G030700, Gorai.013G037500,
Gorai.013G037900, Gorai.013G067100, Gorai.013G068300, Gorai.013G071700, Gorai.013G085200, Gorai.013G088200, Gorai.013G089500, Gorai.013G103300, Gorai.013G108500, Gorai.013G121800, Gorai.013G140200, Gorai.013G172500, Gorai.013G186700, Gorai.013G211100, Gorai.013G216700, Gorai.013G222500, Gorai.013G223900, Gorai.013G224100, Gorai.013G229000, Gorai.013G234200, Gorai.013G234500, Gorai.013G250200, Gorai.013G259500, Gorai.013G261700, Gorai.013G269000,
Gorai.N004100, Gorai.N023500

Regulon: Gorai.007G088300 targets
